A KEGG organism pathway
Organism: Pectobacterium punjabense (Prokaryotes > Bacteria > Enterobacteria > Pectobacterium)
The steps and any description are KEGG's general ones. This genome's genes are matched to them by orthology.

Reactions:
  5-Oxoproline => L-Glutamate. ATP + 5-Oxoproline + 2 H2O <=> ADP + Orthophosphate + L-Glutamate (R00251, EC 3.5.2.9). Catalysed by 5-oxoprolinase (ATP-hydrolysing) subunit A: pxpA (E2566_06820); 5-oxoprolinase (ATP-hydrolysing) subunit B: pxpB (E2566_06810); 5-oxoprolinase (ATP-hydrolysing) subunit C: E2566_06815.
  Glutathione => Cys-Gly + L-Glutamate. Glutathione + H2O <=> Cys-Gly + L-Glutamate (R00494, EC 3.4.19.13). Catalysed by gamma-glutamyltranspeptidase / glutathione hydrolase: ggt (E2566_00285).
  Glutathione + L-Amino acid => (5-L-Glutamyl)-L-amino acid + Cys-Gly. Glutathione + L-Amino acid <=> Cys-Gly + (5-L-Glutamyl)-L-amino acid (R01262, EC 2.3.2.2). Catalysed by gamma-glutamyltranspeptidase / glutathione hydrolase: ggt.
  R-S-Glutathione => R-S-Cysteinylglycine + L-Glutamate. R-S-Glutathione + H2O <=> R-S-Cysteinylglycine + L-Glutamate (R03916, EC 2.3.2.2). Catalysed by gamma-glutamyltranspeptidase / glutathione hydrolase: ggt.
  Glutathione <=> Cys-Gly + 5-Oxoproline (R11861, EC 4.3.2.7). Catalysed by glutathione-specific gamma-glutamylcyclotransferase: E2566_11830.

This pathway is Glutathione metabolism - Pectobacterium punjabense.
KEGG pathway ppuj00480
Class: Metabolism > Metabolism of other amino acids

Modules complete in this genome:
  Glutathione biosynthesis, glutamate => glutathione (M00118)
